Organism: Burkholderia ambifaria AMMD. Proteins placed by automatic annotation (unreviewed entries).

Sub-pathway: cob(II)yrinate a,c-diamide from precorrin-2 (aerobic route)
Step 1 of 10: precorrin-2 C(20)-methyltransferase (EC 2.1.1.130). Genes: Bamb_1572 (Q0BFE3)
  precorrin-2 + S-adenosyl-L-methionine = precorrin-3A + S-adenosyl-L-homocysteine + H(+) [RHEA:16841]

Sub-pathway: cob(II)yrinate a,c-diamide from sirohydrochlorin (anaerobic route)
Step 6 of 10: cobalt-precorrin-5B (C(1))-methyltransferase (EC 2.1.1.195). Genes: cbiD (Bamb_1576, Q0BFD9)
  Co-precorrin-5B + S-adenosyl-L-methionine = Co-precorrin-6A + S-adenosyl-L-homocysteine [RHEA:26285]
Step 10 of 10: cobyrinate a,c-diamide synthase (glutamine-hydrolyzing) (EC 6.3.5.11). Genes: cbiA (Bamb_1551, Q0BFG4)
  cob(II)yrinate + 2 L-glutamine + 2 ATP + 2 H2O = cob(II)yrinate a,c diamide + 2 L-glutamate + 2 ADP + 2 phosphate + 2 H(+) [RHEA:26289]

Sub-pathway: adenosylcobalamin from cob(II)yrinate a,c-diamide
Step 2 of 7: corrinoid adenosyltransferase (EC 2.5.1.17). Genes: Bamb_1552 (Q0BFG3)
  2 cob(II)alamin + reduced [electron-transfer flavoprotein] + 2 ATP = 2 adenosylcob(III)alamin + 2 triphosphate + oxidized [electron-transfer flavoprotein] + 3 H(+) [RHEA:28671]
  2 cob(II)yrinate a,c diamide + reduced [electron-transfer flavoprotein] + 2 ATP = 2 adenosylcob(III)yrinate a,c-diamide + 2 triphosphate + oxidized [electron-transfer flavoprotein] + 3 H(+) [RHEA:11528]
Step 5 of 7: adenosylcobinamide-phosphate guanylyltransferase (EC 2.7.7.62); adenosylcobinamide kinase (EC 2.7.1.156). Genes: Bamb_2495 (Q0BCS2)
  adenosylcob(III)inamide phosphate + GTP + H(+) = adenosylcob(III)inamide-GDP + diphosphate [RHEA:22712]
  adenosylcob(III)inamide + ATP = adenosylcob(III)inamide phosphate + ADP + H(+) [RHEA:15769]
  adenosylcob(III)inamide + GTP = adenosylcob(III)inamide phosphate + GDP + H(+) [RHEA:15765]
Step 7 of 7: adenosylcobinamide-GDP ribazoletransferase (EC 2.7.8.26). Genes: cobS (Bamb_2500, Q0BCR7)
  alpha-ribazole + adenosylcob(III)inamide-GDP = adenosylcob(III)alamin + GMP + H(+) [RHEA:16049]
  alpha-ribazole 5'-phosphate + adenosylcob(III)inamide-GDP = adenosylcob(III)alamin 5'-phosphate + GMP + H(+) [RHEA:23560]

Not placed at a step:
Member: threonine-phosphate decarboxylase (EC 4.1.1.81). Genes: Bamb_2497 (Q0BCS0)
  O-phospho-L-threonine + H(+) = (R)-1-aminopropan-2-yl phosphate + CO2 [RHEA:11492]
Other members. Genes: cobD (Bamb_2496, Q0BCS1), Bamb_1578 (Q0BFD7), Bamb_1577 (Q0BFD8), Bamb_1575 (Q0BFE0), Bamb_1573 (Q0BFE2), Bamb_1571 (Q0BFE4), cobD (Bamb_0950, Q0BH64)

Pathway: adenosylcobalamin biosynthesis (cofactor biosynthesis) in Burkholderia ambifaria AMMD.
